# Cell wall organisation > cell wall proteins > hydroxyproline-rich glycoprotein activities > arabinogalactan-protein activities > arabinogalactan protein glycosylation > hydroxyproline O-galactosyltransferase (GALT)

Organism: Quercus lobata
Source: MapMan bin assignment (PLAZA 5.0)

Genes assigned to this bin (3):
- LOC115963671 (Galactosyltransferase family protein)
- LOC115982966 (hydroxyproline O-galactosyltransferase GALT5-like)
- LOC115989709 (Galactosyltransferase family protein)

Identifier: 21.4.1.1.5.1
Parent bin: Cell wall organisation > cell wall proteins > hydroxyproline-rich glycoprotein activities > arabinogalactan-protein activities > arabinogalactan protein glycosylation
